MapMan bin: DNA damage response > DNA repair mechanisms > nucleotide excision repair (NER) > DNA repair protein (RAD4)
Species: Arabidopsis thaliana
Database: MapMan bin assignment (Mercator4 X4, Ensembl Plants 39)
Identifier: 14.5.3.2
Parent bin: DNA damage response > DNA repair mechanisms > nucleotide excision repair (NER)

Genes assigned to this bin (1):
- RAD4 (DNA repair protein Rad4 family)
